# Valine, leucine and isoleucine biosynthesis - Hibiscus syriacus (Rose-of-Sharon)
KEGG pathway hsyr00290
Organism: Hibiscus syriacus (Rose-of-Sharon) (Eukaryotes > Plants > Eudicots > Mallow family)
Projected from a reference pathway through KEGG orthologs, so not all of it need apply to this organism.
Class: Metabolism > Amino acid metabolism

Valine/isoleucine biosynthesis, pyruvate => valine / 2-oxobutanoate => isoleucine (module M00019, complete in this genome)
1. Pyruvate => (S)-2-Acetolactate. (S)-2-Acetolactate + CO2 <=> 2 Pyruvate (R00226, EC 2.2.1.6). Catalysed by acetolactate synthase I/II/III large subunit: 120139653, 120160849, 120176438, 120212773, 120218167; acetolactate synthase I/III small subunit: 120113712, 120113819, 120161329, 120183144, 120200734.
2. (S)-2-Acetolactate <=> 3-Hydroxy-3-methyl-2-oxobutanoic acid (R05071, EC 1.1.1.86). Catalysed by ketol-acid reductoisomerase: 120119416, 120147364, 120189880.
3. 3-Hydroxy-3-methyl-2-oxobutanoic acid <=> (R)-2,3-Dihydroxy-3-methylbutanoate. (R)-2,3-Dihydroxy-3-methylbutanoate + NADP+ <=> 3-Hydroxy-3-methyl-2-oxobutanoic acid + NADPH + H+ (R04440, EC 1.1.1.86). Catalysed by ketol-acid reductoisomerase: 120119416, 120147364, 120189880.
  Alternative to steps 2-3: (S)-2-Acetolactate => (R)-2,3-Dihydroxy-3-methylbutanoate. (R)-2,3-Dihydroxy-3-methylbutanoate + NADP+ <=> (S)-2-Acetolactate + NADPH + H+ (R04439, EC 1.1.1.86). Catalysed by ketol-acid reductoisomerase: 120119416, 120147364, 120189880.
4. (R)-2,3-Dihydroxy-3-methylbutanoate => 3-Methyl-2-oxobutanoic acid. (R)-2,3-Dihydroxy-3-methylbutanoate <=> 3-Methyl-2-oxobutanoic acid + H2O (R04441, EC 4.2.1.9). Catalysed by dihydroxy-acid dehydratase: 120164151, 120204806.
5. 3-Methyl-2-oxobutanoic acid => L-Valine. L-Valine + 2-Oxoglutarate <=> 3-Methyl-2-oxobutanoic acid + L-Glutamate (R01214, EC 2.6.1.42). Catalysed by branched-chain amino acid aminotransferase: 120125614, 120126737, 120130130, 120130578, 120133919, 120138073, 120145488, 120190832, 120194089, 120199889, 120211306, 120212147, 120216589, 120218371.
6. New starting compound: 2-Oxobutanoate => (S)-2-Aceto-2-hydroxybutanoate. Pyruvate + 2-Oxobutanoate <=> (S)-2-Aceto-2-hydroxybutanoate + CO2 (R08648, EC 2.2.1.6). Catalysed by acetolactate synthase I/II/III large subunit: 120139653, 120160849, 120176438, 120212773, 120218167; acetolactate synthase I/III small subunit: 120113712, 120113819, 120161329, 120183144, 120200734.
7. (S)-2-Aceto-2-hydroxybutanoate <=> (R)-3-Hydroxy-3-methyl-2-oxopentanoate (R05069, EC 1.1.1.86). Catalysed by ketol-acid reductoisomerase: 120119416, 120147364, 120189880.
8. (R)-3-Hydroxy-3-methyl-2-oxopentanoate <=> (R)-2,3-Dihydroxy-3-methylpentanoate. (R)-2,3-Dihydroxy-3-methylpentanoate + NADP+ <=> (R)-3-Hydroxy-3-methyl-2-oxopentanoate + NADPH + H+ (R05068, EC 1.1.1.86). Catalysed by ketol-acid reductoisomerase: 120119416, 120147364, 120189880.
9. (R)-2,3-Dihydroxy-3-methylpentanoate => (S)-3-Methyl-2-oxopentanoic acid. (R)-2,3-Dihydroxy-3-methylpentanoate <=> (S)-3-Methyl-2-oxopentanoic acid + H2O (R05070, EC 4.2.1.9). Catalysed by dihydroxy-acid dehydratase: 120164151, 120204806.
10. (S)-3-Methyl-2-oxopentanoic acid => L-Isoleucine. L-Isoleucine + 2-Oxoglutarate <=> (S)-3-Methyl-2-oxopentanoic acid + L-Glutamate (R02199, EC 2.6.1.42). Catalysed by branched-chain amino acid aminotransferase: 120125614, 120126737, 120130130, 120130578, 120133919, 120138073, 120145488, 120190832, 120194089, 120199889, 120211306, 120212147, 120216589, 120218371.

Leucine biosynthesis, 2-oxoisovalerate => 2-oxoisocaproate (module M00432, complete in this genome)
1. 3-Methyl-2-oxobutanoic acid + Acetyl-CoA => alpha-Isopropylmalate. alpha-Isopropylmalate + CoA <=> Acetyl-CoA + 3-Methyl-2-oxobutanoic acid + H2O (R01213, EC 2.3.3.13). Catalysed by 2-isopropylmalate synthase: 120138810, 120181843.
2. alpha-Isopropylmalate <=> (2R,3S)-3-Isopropylmalate. alpha-Isopropylmalate <=> 2-Isopropylmaleate + H2O (R03968, EC 4.2.1.33). Catalysed by 3-isopropylmalate/(R)-2-methylmalate dehydratase large subunit: 120134844, 120151179, 120208772; 3-isopropylmalate/(R)-2-methylmalate dehydratase small subunit: 120115898, 120150805, 120209677, 120214989. Then: (2R,3S)-3-Isopropylmalate <=> 2-Isopropylmaleate + H2O (R04001, EC 4.2.1.33). Catalysed by 3-isopropylmalate/(R)-2-methylmalate dehydratase large subunit: 120134844, 120151179, 120208772; 3-isopropylmalate/(R)-2-methylmalate dehydratase small subunit: 120115898, 120150805, 120209677, 120214989.
3. (2R,3S)-3-Isopropylmalate => 4-Methyl-2-oxopentanoate. (2R,3S)-3-Isopropylmalate + NAD+ <=> (2S)-2-Isopropyl-3-oxosuccinate + NADH + H+ (R04426, EC 1.1.1.85). Catalysed by 3-isopropylmalate dehydrogenase: 120125266, 120169481. Then: 4-Methyl-2-oxopentanoate + CO2 <=> (2S)-2-Isopropyl-3-oxosuccinate (R01652). Non-enzymatic.

Isoleucine biosynthesis, pyruvate => 2-oxobutanoate (module M00535, partly present)
1. Pyruvate => (R)-2-Methylmalate. Reaction R07399. No gene is listed for this step.
2. (R)-2-Methylmalate => 2-Methylmaleate. (R)-2-Methylmalate <=> 2-Methylmaleate + H2O (R03896, EC 4.2.1.35). Catalysed by 3-isopropylmalate/(R)-2-methylmalate dehydratase large subunit: 120134844, 120151179, 120208772; 3-isopropylmalate/(R)-2-methylmalate dehydratase small subunit: 120115898, 120150805, 120209677, 120214989.
3. 2-Methylmaleate => D-erythro-3-Methylmalate. 2-Methylmaleate + H2O <=> D-erythro-3-Methylmalate (R03898, EC 4.2.1.35). Catalysed by 3-isopropylmalate/(R)-2-methylmalate dehydratase large subunit: 120134844, 120151179, 120208772; 3-isopropylmalate/(R)-2-methylmalate dehydratase small subunit: 120115898, 120150805, 120209677, 120214989.
4. D-erythro-3-Methylmalate => 2-Oxobutanoate. 2-Oxobutanoate + CO2 + NADH + H+ <=> D-erythro-3-Methylmalate + NAD+ (R00994, EC 1.1.1.85). Catalysed by 3-isopropylmalate dehydrogenase: 120125266, 120169481.

Further reactions
  L-Threonine => 2-Oxobutanoate. L-Threonine <=> 2-Oxobutanoate + Ammonia (R00996, EC 4.3.1.19). Catalysed by threonine dehydratase: 120146542, 120181013, 120181891.
  L-Leucine <=> 4-Methyl-2-oxopentanoate. L-Leucine + 2-Oxoglutarate <=> 4-Methyl-2-oxopentanoate + L-Glutamate (R01090, EC 2.6.1.42). Catalysed by branched-chain amino acid aminotransferase: 120125614, 120126737, 120130130, 120130578, 120133919, 120138073, 120145488, 120190832, 120194089, 120199889, 120211306, 120212147, 120216589, 120218371.

Compounds on the reference map, across all species
Pyruvate; Acetyl-CoA; 2-Oxobutanoate; L-Leucine; 3-Methyl-2-oxobutanoic acid; L-Valine; L-Threonine; 4-Methyl-2-oxopentanoate; L-Isoleucine; (S)-3-Methyl-2-oxopentanoic acid; 2-Methylmaleate; alpha-Isopropylmalate; (R)-2-Methylmalate; 2-Isopropylmaleate; 3-Hydroxy-3-methyl-2-oxobutanoic acid; (2S)-2-Isopropyl-3-oxosuccinate; (R)-2,3-Dihydroxy-3-methylbutanoate; (2R,3S)-3-Isopropylmalate; (S)-2-Aceto-2-hydroxybutanoate; (R)-2,3-Dihydroxy-3-methylpentanoate; (S)-2-Acetolactate; D-erythro-3-Methylmalate; (R)-3-Hydroxy-3-methyl-2-oxopentanoate

Modules complete in this genome
  Valine/isoleucine biosynthesis, pyruvate => valine / 2-oxobutanoate => isoleucine (M00019)
  Isoleucine biosynthesis, threonine => 2-oxobutanoate => isoleucine (M00570)
  Leucine biosynthesis, 2-oxoisovalerate => 2-oxoisocaproate (M00432)

Related pathways
  Glycine, serine and threonine metabolism; Valine, leucine and isoleucine degradation; Pyruvate metabolism
